Path2Models BMID000000140829: Glycolysis / Gluconeogenesis
Organism: Borrelia garinii (strain PBi)
22 reactions and 26 genes.
The model assigns no subsystems; reactions are grouped by the KEGG pathway of their KEGG reaction, so a group may be only a fragment of its pathway. Arrows are two-way because the pipeline did not curate directions.

- D-fructofuranose 1,6-bisphosphate(4-) ⇌ D-glyceraldehyde 3-phosphate + glycerone phosphate in the intracellular. D-fructose-1,6-bisphosphate D-glyceraldehyde-3-phosphate-lyase (glycerone-phosphate-forming) (EC 4.1.2.13), encoded by fbaA or MetaCyc_BG0453_MONOMER. KEGG R01068, R01070.
- H(+) + NADH(2-) + 3-phosphonato-D-glyceroyl phosphate(4-) ⇌ D-glyceraldehyde 3-phosphate + NAD(+) + phosphate in the intracellular. D-glyceraldehyde-3-phosphate:NAD+ oxidoreductase (phosphorylating) (EC 1.2.1.12, 1.2.1.13, 1.2.1.59), encoded by gap. KEGG R01061.
- glycerone phosphate ⇌ D-glyceraldehyde 3-phosphate in the intracellular. D-glyceraldehyde-3-phosphate aldose-ketose-isomerase (EC 5.3.1.1), encoded by tpiA or MetaCyc_BG0054_MONOMER. KEGG R01015.
- H(+) + 3-phosphonato-D-glyceroyl phosphate(4-) + NADPH ⇌ NADP(+) + D-glyceraldehyde 3-phosphate + phosphate in the intracellular. D-glyceraldehyde-3-phosphate:NADP+ oxidoreductase (phosphorylating) (EC 1.2.1.13, 1.2.1.59), encoded by gap. KEGG R01063.
- H(+) + NADH(2-) + pyruvate ⇌ (S)-lactate + NAD(+) in the intracellular. (S)-Lactate:NAD+ oxidoreductase (EC 1.1.1.27), encoded by BG_RS00420. KEGG R00703.
- H(+) + NADH(2-) + acetaldehyde ⇌ ethanol + NAD(+) in the intracellular. ethanol:NAD+ oxidoreductase (EC 1.1.1.1, 1.1.1.6, 1.1.1.71, 1.1.1.78), no gene assigned. KEGG R00754.
- pyruvate + ATP ⇌ H(+) + ADP + phosphoenolpyruvate in the intracellular. ATP:pyruvate 2-O-phosphotransferase (EC 2.7.1.40), encoded by pyk or BG_RS02315 or MetaCyc_BG0349_MONOMER. KEGG R00200.
- H2O + phosphoenolpyruvate ⇌ 2-phospho-D-glycerate in the intracellular. 2-phospho-D-glycerate hydro-lyase (phosphoenolpyruvate-forming) (EC 4.2.1.11), encoded by eno or MetaCyc_BG0338_MONOMER. KEGG R00658.
- 3-phospho-D-glycerate ⇌ 2-phospho-D-glycerate in the intracellular. 2-Phospho-D-glycerate 2,3-phosphomutase (EC 5.4.2.1, 5.4.2.4), encoded by gpmA or MetaCyc_BG0681_MONOMER. KEGG R01518.
- CO(2) + ADP + phosphoenolpyruvate ⇌ ATP + oxaloacetate in the intracellular. ATP:oxaloacetate carboxy-lyase (transphosphorylating;phosphoenolpyruvate-forming) (EC 4.1.1.49), no gene assigned. KEGG R00341.
- H(+) + D-fructofuranose 1,6-bisphosphate(4-) + ADP ⇌ ATP + beta-D-fructofuranose 6-phosphate(2-) in the intracellular. ATP:D-fructose-6-phosphate 1-phosphotransferase (EC 2.7.1.11), encoded by BG_RS03650 or MetaCyc_BG0749_MONOMER. KEGG R00756, R04779.
- beta-D-fructofuranose 6-phosphate(2-) ⇌ alpha-D-glucose 6-phosphate(2-) in the intracellular. alpha-D-Glucose 6-phosphate ketol-isomerase (EC 5.3.1.9), encoded by BG_RS03665 or MetaCyc_BG0752_MONOMER. KEGG R02740.
- 2 H(+) + alpha-D-glucose 6-phosphate(2-) + Protein histidine ⇌ D-glucopyranose + Protein N(pi)-phospho-L-histidine in the intracellular. Protein-N(pai)-phosphohistidine:sugar N(pai)-phosphotransferase (EC 2.7.1.69), encoded by BG_RS00565 or crr or BG_RS03240 or BG_RS04370. KEGG R02738.
- 2 H(+) + arbutin 6-phosphate + Protein histidine ⇌ hydroquinone O-beta-D-glucopyranoside + Protein N(pi)-phospho-L-histidine in the intracellular. Protein-N(pai)-phosphohistidine:sugar N(pai)-phosphotransferase (EC 2.7.1.69), encoded by crr. KEGG R05132.
- 2 H(+) + salicin-6-phosphate + Protein histidine ⇌ salicin + Protein N(pi)-phospho-L-histidine in the intracellular. Protein-N(pai)-phosphohistidine:sugar N(pai)-phosphotransferase (EC 2.7.1.69), encoded by crr. KEGG R04394.
- alpha-D-glucose 6-phosphate(2-) ⇌ alpha-D-glucose 1-phosphate(2-) in the intracellular. alpha-D-Glucose 1-phosphate 1,6-phosphomutase (EC 5.4.2.10, 5.4.2.2, 5.4.2.5, 5.4.2.6, 5.4.2.8), encoded by BG_RS00020 or MetaCyc_BG0004_MONOMER. KEGG R00959.
- alpha-D-glucose 6-phosphate(2-) ⇌ beta-D-glucose 6-phosphate(2-) in the intracellular. alpha-D-Glucose 6-phosphate ketol-isomerase (EC 5.1.3.15, 5.3.1.9), encoded by BG_RS03665. KEGG R02739.
- beta-D-fructofuranose 6-phosphate(2-) ⇌ beta-D-glucose 6-phosphate(2-) in the intracellular. D-glucose-6-phosphate aldose-ketose-isomerase (EC 5.3.1.9), encoded by BG_RS03665 or MetaCyc_BG0752_MONOMER. KEGG R00771, R03321.
- H(+) + beta-D-glucose 6-phosphate(2-) + ADP ⇌ beta-D-glucose + ATP in the intracellular. ATP:beta-D-glucose 6-phosphotransferase (EC 2.7.1.1, 2.7.1.2), encoded by MetaCyc_BG0856_MONOMER. KEGG R01600.
- H2O + D-fructofuranose 1,6-bisphosphate(4-) ⇌ beta-D-fructofuranose 6-phosphate(2-) + phosphate in the intracellular. D-Fructose-1,6-bisphosphate 1-phosphohydrolase (EC 3.1.3.11), encoded by BG_RS03650. KEGG R00762, R04780.
- H(+) + AMP + D-fructofuranose 1,6-bisphosphate(4-) ⇌ ADP + beta-D-fructofuranose 6-phosphate(2-) in the intracellular. ADP:D-fructose-6-phosphate 1-phosphotransferase (EC 2.7.1.146), encoded by BG_RS03650. KEGG R05805, R09084.
- 3-phosphonato-D-glyceroyl phosphate(4-) + ADP ⇌ 3-phospho-D-glycerate + ATP in the intracellular. ATP:3-phospho-D-glycerate 1-phosphotransferase (EC 2.7.2.3), encoded by BG_RS00270 or MetaCyc_BG0055_MONOMER. KEGG R01512.